Cysteine Metabolism in Natronohydrobacter thiooxidans AH01
Subsystem of EMBL GEMs Natronohydrobacter thiooxidans AH01, a genome-scale metabolic model of Natronohydrobacter thiooxidans AH01. It holds 10 reactions and 17 genes.
The model file names no subsystems; reactions are grouped by the subsystem or pathway that their identifiers have in BiGG, VMH, KEGG or MetaCyc, so a group may be only a fragment of its pathway.

1. Alanyl aminopeptidase (cys-gly), EC 3.4.13.18
   Cys-Gly + H2O => L-Cysteine + Glycine  (cytosol)
   Genes: WP_071794908.1 or WP_071797149.1 or WP_071797969.1

2. Cysteine Desulfhydrase, EC 4.4.1.8
   L-Cysteine + H2O => Hydrogen sulfide + Ammonium + Pyruvate  (cytosol)
   Genes: WP_071796758.1

3. Cysteine synthase, EC 2.5.1.65
   O-Acetyl-L-serine + Hydrogen sulfide => Acetate + L-Cysteine + H+  (cytosol)
   Genes: WP_071796949.1 or WP_071796981.1

4. Sulfate adenyltransferase, EC 2.7.7.4
   ATP + GTP + H2O + Sulfate => Adenosine 5'-phosphosulfate + GDP + Phosphate + Diphosphate  (cytosol)
   Genes: WP_071798786.1 or (WP_071795739.1 and WP_071797565.1)

5. Adenylyl-sulfate kinase, EC 2.7.1.25
   Adenosine 5'-phosphosulfate + ATP => ADP + H+ + 3'-Phosphoadenylyl sulfate  (cytosol)

6. Phosphoadenylyl-sulfate reductase (thioredoxin), EC 1.8.4.8
   3'-Phosphoadenylyl sulfate + Reduced thioredoxin => 2 H+ + Adenosine 3',5'-bisphosphate + Sulfite + Oxidized thioredoxin  (cytosol)
   Genes: WP_071795636.1 or WP_071798727.1 or WP_071799353.1

7. 3',5'-bisphosphate nucleotidase, EC 3.1.3.7
   H2O + Adenosine 3',5'-bisphosphate => AMP + Phosphate  (cytosol)
   Genes: WP_071796961.1 or WP_071797014.1

8. Phosphoadenylyl-sulfate reductase (glutaredoxin), EC 1.8.4.8
   Glutaredoxin (reduced) + 3'-Phosphoadenylyl sulfate => Glutaredoxin (oxidized) + 2 H+ + Adenosine 3',5'-bisphosphate + Sulfite  (cytosol)
   Genes: WP_071795849.1

9. Serine O-acetyltransferase, EC 2.3.1.30
   Acetyl-CoA + L-Serine <=> O-Acetyl-L-serine + Coenzyme A  (cytosol)
   Genes: WP_071798046.1

10. O-acetyl-L-serine sulfhydrylase, EC 2.5.1.47
   O-Acetyl-L-serine + Thiosulfate => Acetate + S-Sulfo-L-cysteine  (cytosol)
   Genes: WP_071799271.1